# beta-Alanine metabolism - Bacillus haikouensis
KEGG pathway bhai00410
Organism: Bacillus haikouensis (Prokaryotes > Bacteria > Bacilli > Bacillus)
Projected from a reference pathway through KEGG orthologs, so not all of it need apply to this organism.
Class: Metabolism > Metabolism of other amino acids

[Pyrimidine degradation, uracil => beta-alanine, thymine => 3-aminoisobutanoate (module M00046, complete in this genome)]
1. Uracil <=> 5,6-Dihydrouracil. 5,6-Dihydrouracil + NAD+ <=> Uracil + NADH + H+ (R00977, EC 1.3.1.1). Catalysed by dihydropyrimidine dehydrogenase (NAD+) subunit PreT: KJK41_09795; dihydropyrimidine dehydrogenase (NAD+) subunit PreA: preA (KJK41_09800).
2. 5,6-Dihydrouracil <=> 3-Ureidopropionate. 5,6-Dihydrouracil + H2O <=> 3-Ureidopropionate (R02269, EC 3.5.2.2). Catalysed by dihydropyrimidinase: hydA (KJK41_09805).
3. 3-Ureidopropionate <=> beta-Alanine. 3-Ureidopropionate + H2O <=> beta-Alanine + CO2 + Ammonia (R00905, EC 3.5.1.6). Catalysed by beta-ureidopropionase: KJK41_09790.
4. New starting compound: Thymine => (R)-5,6-Dihydrothymine. (R)-5,6-Dihydrothymine + NAD+ <=> Thymine + NADH + H+ (R11026, EC 1.3.1.1). Catalysed by dihydropyrimidine dehydrogenase (NAD+) subunit PreT: KJK41_09795; dihydropyrimidine dehydrogenase (NAD+) subunit PreA: preA.
5. (R)-5,6-Dihydrothymine => (R)-3-Ureidoisobutyrate. (R)-5,6-Dihydrothymine + H2O <=> (R)-3-Ureidoisobutyrate (R03055, EC 3.5.2.2). Catalysed by dihydropyrimidinase: hydA.
6. (R)-3-Ureidoisobutyrate => (R)-3-Amino-2-methylpropanoate. (R)-3-Ureidoisobutyrate + H2O <=> (R)-3-Amino-2-methylpropanoate + CO2 + Ammonia (R04666, EC 3.5.1.6). Catalysed by beta-ureidopropionase: KJK41_09790.

[Further reactions]
Propanoyl-CoA <=> Propenoyl-CoA. Electron-transferring flavoprotein + Propanoyl-CoA <=> Reduced electron-transferring flavoprotein + Propenoyl-CoA (R04432, EC 1.3.8.1). Catalysed by butyryl-CoA dehydrogenase: KJK41_20975.
Propenoyl-CoA <=> 3-Hydroxypropionyl-CoA. 3-Hydroxypropionyl-CoA <=> Propenoyl-CoA + H2O (R03045, EC 4.2.1.17). Catalysed by enoyl-CoA hydratase: KJK41_02240.
3-Oxopropanoate => Acetyl-CoA. 3-Oxopropanoate + CoA + NAD+ <=> Acetyl-CoA + CO2 + NADH + H+ (R00705, EC 1.2.1.18, 1.2.1.27). Catalysed by malonate-semialdehyde dehydrogenase (acetylating) / methylmalonate-semialdehyde dehydrogenase: KJK41_09830, KJK41_05575.
3-Oxopropanoate => Acetyl-CoA. 3-Oxopropanoate + CoA + NADP+ <=> Acetyl-CoA + CO2 + NADPH + H+ (R00706, EC 1.2.1.18). Catalysed by malonate-semialdehyde dehydrogenase (acetylating) / methylmalonate-semialdehyde dehydrogenase: KJK41_09830, KJK41_05575.
beta-Alanine => Pantothenate. ATP + (R)-Pantoate + beta-Alanine <=> AMP + Diphosphate + Pantothenate (R02473, EC 6.3.2.1). Catalysed by pantoate--beta-alanine ligase: panC (KJK41_14165).
L-Aspartate => beta-Alanine. L-Aspartate <=> beta-Alanine + CO2 (R00489, EC 4.1.1.11). Catalysed by aspartate 1-decarboxylase: panD (KJK41_14160).
3-Aminopropanal => beta-Alanine. 3-Aminopropanal + NAD+ + H2O <=> beta-Alanine + NADH + H+ (R00904, EC 1.2.1.3). Catalysed by aldehyde dehydrogenase (NAD+): KJK41_17780, KJK41_02250.
4-Aminobutyraldehyde => 4-Aminobutanoate. 4-Aminobutyraldehyde + NAD+ + H2O <=> 4-Aminobutanoate + NADH + H+ (R02549, EC 1.2.1.3). Catalysed by aldehyde dehydrogenase (NAD+): KJK41_17780, KJK41_02250.

[Modules complete in this genome]
Pyrimidine degradation, uracil => beta-alanine, thymine => 3-aminoisobutanoate (M00046)
